Pantothenate/CoA biosynthesis in Salinicola tamaricis F01

Genome GCF_003006155.1 (Gammaproteobacteria); 7 of 13 orthologous groups present.

- PanB, Ketopantoate hydroxymethyltransferase (COG0413; EC 2.1.2.11): CN538_RS05685 (WP_106418821.1, 263 aa)
  (6R)-5,10-methylene-5,6,7,8-tetrahydrofolate + 3-methyl-2-oxobutanoate + H2O = 2-dehydropantoate + (6S)-5,6,7,8-tetrahydrofolate
- PanE, Ketopantoate reductase (COG1893; EC 1.1.1.169): CN538_RS17820 (WP_106420299.1, 103 aa), CN538_RS17825 (WP_106420300.1, 162 aa)
  (R)-pantoate + NADP(+) = 2-dehydropantoate + NADPH + H(+)
- GadA, Aspartate 1-decarboxylase (COG0076; EC 4.1.1.11): CN538_RS15375 (WP_106420009.1, 460 aa)
  L-aspartate + H(+) = beta-alanine + CO2
- PanC, Pantothenate synthetase (pantoate--beta-alanine ligase, AMP-forming) (COG0414; EC 6.3.2.1): CN538_RS05690 (WP_106418822.1, 287 aa)
  (R)-pantoate + beta-alanine + ATP = (R)-pantothenate + AMP + diphosphate + H(+)
- CoaA, Pantothenate kinase (COG1072; EC 2.7.1.33): CN538_RS02390 (WP_106418445.1, 210 aa), CN538_RS05700 (WP_106418824.1, 318 aa)
  (R)-pantothenate + ATP = (R)-4'-phosphopantothenate + ADP + H(+)
- CoaD, Phosphopantetheine adenylyltransferase (COG0669; EC 2.7.7.3): CN538_RS04275 (WP_106418659.1, 162 aa)
  (R)-4'-phosphopantetheine + ATP + H(+) = 3'-dephospho-CoA + diphosphate
- CoaE, Dephospho-CoA kinase (COG0237; EC 2.7.1.24): CN538_RS19295 (WP_106420473.1, 221 aa)
  3'-dephospho-CoA + ATP = ADP + CoA + H(+)
Not found in this genome: PanD (COG0853), aPPS (COG1701), PanK (COG5146), PoK (COG1829), CoaBC (COG0452), CAB4 (COG1019)
